Pentose phosphate pathway in Actinoallomurus bryophytorum

Class: Carbohydrate degradation. Proteins placed by automatic annotation (unreviewed entries).

Sub-pathway: D-glyceraldehyde 3-phosphate and beta-D-fructose 6-phosphate from D-ribose 5-phosphate and D-xylulose 5-phosphate (non-oxidative stage)
Step 2 of 3: transaldolase (EC 2.2.1.2). Genes: tal (FB559_7046, A0A543CW25)
  D-sedoheptulose 7-phosphate + D-glyceraldehyde 3-phosphate = D-erythrose 4-phosphate + beta-D-fructose 6-phosphate [RHEA:17053]

Sub-pathway: D-ribulose 5-phosphate from D-glucose 6-phosphate (oxidative stage)
Step 1 of 3: glucose-6-phosphate dehydrogenase (NADP(+)) (EC 1.1.1.49); glucose-6-phosphate dehydrogenase [NAD(P)(+)] (EC 1.1.1.363). Genes: zwf (FB559_7044, A0A543CWP8)
  D-glucose 6-phosphate + NADP(+) = 6-phospho-D-glucono-1,5-lactone + NADPH + H(+) [RHEA:15841]
Step 2 of 3: 6-phosphogluconolactonase (EC 3.1.1.31). Genes: pgl (FB559_7042, A0A543CVZ6)
  6-phospho-D-glucono-1,5-lactone + H2O = 6-phospho-D-gluconate + H(+) [RHEA:12556]
Step 3 of 3: phosphogluconate dehydrogenase (NADP(+)-dependent, decarboxylating) (EC 1.1.1.44). Genes: FB559_5578 (A0A543CSI0)
  6-phospho-D-gluconate + NADP(+) = D-ribulose 5-phosphate + CO2 + NADPH [RHEA:10116]
